EMBL GEMs Collimonas pratensis Ter91: Transport, Outer Membrane Porin
Organism: Collimonas pratensis Ter91
192 reactions and 8 genes.
The model file names no subsystems; reactions are grouped by the subsystem or pathway that their identifiers have in BiGG, VMH, KEGG or MetaCyc, so a group may be only a fragment of its pathway.

reaction | equation | compartment | EC | gene rule | PMID
23CAMPtex: 23cAMP transport via diffusion (extracellular to periplasm) | 2',3'-Cyclic AMP [extracellular space] <=> 2',3'-Cyclic AMP [periplasm] | several | - | WP_061937606.1 | -
23CCMPtex: 23cCMP transport via diffusion (extracellular to periplasm) | 2',3'-Cyclic CMP [extracellular space] <=> 2',3'-Cyclic CMP [periplasm] | several | - | WP_061937606.1 | -
23CGMPtex: 23cGMP transport via diffusion (extracellular to periplasm) | 2',3'-Cyclic GMP [extracellular space] <=> 2',3'-Cyclic GMP [periplasm] | several | - | WP_061937606.1 | -
23CUMPtex: 23cUMP transport via diffusion (extracellular to periplasm) | 2',3'-Cyclic UMP [extracellular space] <=> 2',3'-Cyclic UMP [periplasm] | several | - | WP_061937606.1 | -
2PGtex: D Glycerate 2 phosphate transport via diffusion extracellular to periplasm | D-Glycerate 2-phosphate [extracellular space] <=> D-Glycerate 2-phosphate [periplasm] | several | - | WP_061937606.1 | -
3AMPtex: 3AMP transport via diffusion (extracellular to periplasm) | 3'-AMP [extracellular space] <=> 3'-AMP [periplasm] | several | - | WP_061937606.1 | -
3CMPtex: 3CMP transport via diffusion (extracellular to periplasm) | 3'-cmp [extracellular space] <=> 3'-cmp [periplasm] | several | - | WP_061937606.1 | -
3GMPtex: 3GMP transport via diffusion (extracellular to periplasm) | 3'-GMP [extracellular space] <=> 3'-GMP [periplasm] | several | - | WP_061937606.1 | -
3HPPtex: 3-hydroxypropionate transport via diffusion (extracellular to periplasm) | 3-Hydroxypropanoate [extracellular space] <=> 3-Hydroxypropanoate [periplasm] | several | - | WP_061937606.1 | -
3PEPTtex: LalaDgluMdap (tripeptide) transport via diffusion (extracellular to periplasm) | L-alanine-D-glutamate-meso-2,6-diaminoheptanedioate [extracellular space] <=> L-alanine-D-glutamate-meso-2,6-diaminoheptanedioate [periplasm] | several | - | WP_061937606.1 | -
3PGtex: 3 Phospho D glycerate transport via diffusion extracellular to periplasm | 3-Phospho-D-glycerate [extracellular space] <=> 3-Phospho-D-glycerate [periplasm] | several | - | WP_061937606.1 | -
3UMPtex: 3UMP transport via diffusion (extracellular to periplasm) | 3'-UMP [extracellular space] <=> 3'-UMP [periplasm] | several | - | WP_061937606.1 | -
4HOXPACDtex: 4-hydroxyphenylacetaldehyde transport via diffusion (extracellular to periplasm) | 4-Hydroxyphenylacetaldehyde [extracellular space] <=> 4-Hydroxyphenylacetaldehyde [periplasm] | several | - | WP_061937606.1 | -
4PEPTtex: LalaDgluMdapDala (pentapeptide) transport via diffusion (extracellular to periplasm) | L-alanine-D-glutamate-meso-2,6-diaminoheptanedioate-D-alanine [extracellular space] <=> L-alanine-D-glutamate-meso-2,6-diaminoheptanedioate-D-alanine [periplasm] | several | - | WP_061937606.1 | -
ABUTtex: 4-aminobutyrate transport via diffusion (extracellular to periplasm) | 4-Aminobutanoate [extracellular space] <=> 4-Aminobutanoate [periplasm] | several | - | WP_061937606.1 | -
ACALDtex: Acetaldehyde transport via diffusion (extracellular to periplasm) | Acetaldehyde [extracellular space] <=> Acetaldehyde [periplasm] | several | - | WP_061937606.1 | -
ACGAL1Ptex: N-acetyl-D-galactosamine 1-phosphate transport via diffusion (extracellular to periplasm) | N-Acetyl-D-galactosamine 1-phosphate [extracellular space] <=> N-Acetyl-D-galactosamine 1-phosphate [periplasm] | several | - | WP_061937606.1 | -
ACSERtex: O-Acetyl-L-serine transport via diffusion (extracellular to periplasm) | O-Acetyl-L-serine [extracellular space] <=> O-Acetyl-L-serine [periplasm] | several | - | WP_061937606.1 | -
ACtex: Acetate transport via diffusion (extracellular to periplasm) | Acetate [extracellular space] <=> Acetate [periplasm] | several | - | WP_061937606.1 or WP_082792762.1 | -
ADEtex: Adenine transport via diffusion (extracellular to periplasm) | Adenine [extracellular space] <=> Adenine [periplasm] | several | - | WP_061937606.1 | -
AGMtex: Agmatine transport via diffusion (extracellular to periplasm) | Agmatine [extracellular space] <=> Agmatine [periplasm] | several | - | WP_061937606.1 | -
AKGtex: Alpha-ketoglutarate transport via diffusion (extracellular to periplasm) | 2-Oxoglutarate [extracellular space] <=> 2-Oxoglutarate [periplasm] | several | - | WP_061937606.1 | -
ALAALAtex: D-alanyl-D-alanine (DalaDala) transport via diffusion (extracellular to periplasm) | D-Alanyl-D-alanine [extracellular space] <=> D-Alanyl-D-alanine [periplasm] | several | - | WP_061937606.1 | -
ALAtex: L-alanine transport via diffusion (extracellular to periplasm) | L-Alanine [extracellular space] <=> L-Alanine [periplasm] | several | - | WP_061937606.1 | -
ALLTNtex: Allantoin transport via diffusion (extracellular to periplasm) | Allantoin [extracellular space] <=> Allantoin [periplasm] | several | - | WP_061937606.1 | -
AMPtex: AMP transport via diffusion (extracellular to periplasm) | AMP [extracellular space] <=> AMP [periplasm] | several | - | WP_061937606.1 | -
ANHGMtex: GlcNAc-anhMurNAc transport via diffusion (extracellular to periplasm) | N-Acetyl-D-glucosamine(anhydrous)N-Acetylmuramic acid [extracellular space] <=> N-Acetyl-D-glucosamine(anhydrous)N-Acetylmuramic acid [periplasm] | several | - | WP_061937606.1 | -
ARBtex: L-arabinose transport via diffusion (extracellular to periplasm) | L-Arabinose [extracellular space] <=> L-Arabinose [periplasm] | several | - | WP_061937606.1 | -
ARGtex: L-arginine transport via diffusion (extracellular to periplasm) | L-Arginine [extracellular space] <=> L-Arginine [periplasm] | several | - | WP_061937606.1 | -
ASNtex: L-asparagine transport via diffusion (extracellular to periplasm) | L-Asparagine [extracellular space] <=> L-Asparagine [periplasm] | several | - | WP_061937606.1 | -
ASO3tex: Arsenite transport via diffusion (extracellular to periplasm) | Arsenite [extracellular space] <=> Arsenite [periplasm] | several | - | WP_061937606.1 | -
ASPtex: L-aspartate transport via diffusion (extracellular to periplasm) | L-Aspartate [extracellular space] <=> L-Aspartate [periplasm] | several | - | WP_061937606.1 | -
BUTSO3tex: Butanesulfonate transport via diffusion (extracellular to periplasm) | Butanesulfonate [extracellular space] <=> Butanesulfonate [periplasm] | several | - | WP_061937606.1 or WP_082792762.1 | -
BUTtex: Butyrate transport via diffusion (extracellular to periplasm) | Butyrate (n-C4:0) [extracellular space] <=> Butyrate (n-C4:0) [periplasm] | several | - | WP_061937606.1 or WP_082792762.1 | -
CA2tex: Calcium (Ca+2) transport via diffusion (extracellular to periplasm) | Calcium [extracellular space] <=> Calcium [periplasm] | several | 3.6.3.8 | WP_061937606.1 or WP_082792762.1 | -
CD2tex: Cadmium (Cd+2) transport via diffusion (extracellular to periplasm) | Cadmium [extracellular space] <=> Cadmium [periplasm] | several | - | WP_061937606.1 or WP_082792762.1 | -
CGLYtex: L-Cysteinylglycine transport via diffusion (extracellular to periplasm) | Cys-Gly [extracellular space] <=> Cys-Gly [periplasm] | several | - | WP_061937606.1 | -
CHLtex: Choline transport via diffusion (extracellular to periplasm) | Choline [extracellular space] <=> Choline [periplasm] | several | - | WP_061937606.1 | -
CHTBStex: Chitobiose transport via diffusion (extracellular to periplasm) | N,N'-diacetylchitobiose [extracellular space] <=> N,N'-diacetylchitobiose [periplasm] | several | - | WP_061937606.1 | -
CITtex: Citrate transport via diffusion (extracellular to periplasm) | Citrate [extracellular space] <=> Citrate [periplasm] | several | - | WP_061937606.1 | -
CLBtex: Cellobiose transport transport via diffusion extracellular to periplasm | Cellobiose [extracellular space] <=> Cellobiose [periplasm] | several | - | WP_061937606.1 or WP_061946337.1 | -
CLBtpp: Cellobiose transport via permease | Cellobiose [periplasm] => Cellobiose [cytosol] | several | - | - | -
CLtex: Chloride (Cl-1) transport via diffusion (extracellular to periplasm) | Chloride [extracellular space] <=> Chloride [periplasm] | several | - | WP_061937606.1 or WP_082792762.1 | -
CMPtex: CMP transport via diffusion (extracellular to periplasm) | CMP [extracellular space] <=> CMP [periplasm] | several | - | WP_061937606.1 | -
CMtex: Chloramphenicol transport via diffusion (extracellular to periplasm) | Chloramphenicol [extracellular space] <=> Chloramphenicol [periplasm] | several | - | WP_061937606.1 | -
CO2tex: CO2 transport via diffusion (extracellular to periplasm) | CO2 [extracellular space] <=> CO2 [periplasm] | several | - | WP_061937606.1 or WP_082792762.1 | -
COBALT2tex: Cobalt (Co+2) transport via diffusion (extracellular to periplasm) | Co2+ [extracellular space] <=> Co2+ [periplasm] | several | - | WP_061937606.1 or WP_082792762.1 | -
CRNtex: L-carnitine transport via diffusion (extracellular to periplasm) | L-Carnitine [extracellular space] <=> L-Carnitine [periplasm] | several | - | WP_061937606.1 | -
CU2tex: Copper (Cu+2) transport via diffusion (extracellular to periplasm) | Cu2+ [extracellular space] <=> Cu2+ [periplasm] | several | - | WP_061937606.1 or WP_082792762.1 | -
CUtex: Copper (Cu+1) transport via diffusion (extracellular to periplasm) | Cu+ [extracellular space] <=> Cu+ [periplasm] | several | - | WP_061937606.1 or WP_082792762.1 | -
CYANtex: Cyanide transport via diffusion (extracellular to periplasm) | Hydrogen cyanide [extracellular space] <=> Hydrogen cyanide [periplasm] | several | - | WP_061937606.1 | -
CYNTtex: Cyanate transport via diffusion (extracellular to periplasm) | Cyanate [extracellular space] <=> Cyanate [periplasm] | several | - | WP_061937606.1 | -
CYStex: L-cysteine transport via diffusion (extracellular to periplasm) | L-Cysteine [extracellular space] <=> L-Cysteine [periplasm] | several | - | WP_061937606.1 | -
CYTDtex: Cytidine transport via diffusion (extracellular to periplasm) | Cytidine [extracellular space] <=> Cytidine [periplasm] | several | - | WP_061937606.1 | -
DALAtex: D-Alanine transport via diffusion (extracellular to periplasm) | D-Alanine [extracellular space] <=> D-Alanine [periplasm] | several | - | WP_061937606.1 | -
DAMPtex: DAMP transport via diffusion (extracellular to periplasm) | DAMP [extracellular space] <=> DAMP [periplasm] | several | - | WP_061937606.1 | -
DAPtex: 1,5-Diaminopentane transport via diffusion (extracellular to periplasm) | 1,5-Diaminopentane [extracellular space] <=> 1,5-Diaminopentane [periplasm] | several | - | WP_061937606.1 | -
DARBtex: D-arabinose transport via diffusion (extracellular to periplasm) | D Arabinose [extracellular space] <=> D Arabinose [periplasm] | several | - | WP_061937606.1 or WP_061946337.1 | -
DCAtex: Decanoate transport via diffusion (extracellular to periplasm) | Decanoate (n-C10:0) [extracellular space] <=> Decanoate (n-C10:0) [periplasm] | several | - | WP_061937606.1 | -
DCMPtex: DCMP transport via diffusion (extracellular to periplasm) | DCMP [extracellular space] <=> DCMP [periplasm] | several | - | WP_061937606.1 | -
DGMPtex: DGMP transport via diffusion (extracellular to periplasm) | DGMP [extracellular space] <=> DGMP [periplasm] | several | - | WP_061937606.1 | -
DGSNtex: Deoxyguanosine transport via diffusion (extracellular to periplasm) | Deoxyguanosine [extracellular space] <=> Deoxyguanosine [periplasm] | several | - | WP_061937606.1 | -
D_LACtex: D-lactate transport via diffusion (extracellular to periplasm) | D-Lactate [extracellular space] <=> D-Lactate [periplasm] | several | - | WP_061937606.1 | -
DMSOtex: Dimethyl sulfoxide transport via diffusion (extracellular to periplasm) | Dimethyl sulfoxide [extracellular space] <=> Dimethyl sulfoxide [periplasm] | several | - | WP_061937606.1 | -
DMStex: Dimethyl sulfide transport via diffusion (extracellular to periplasm) | Dimethyl sulfide [extracellular space] <=> Dimethyl sulfide [periplasm] | several | - | WP_061937606.1 | -
DOXRBCNtex: Doxorubicin transport via diffusion (extracellular to periplasm) | Doxorubicin [extracellular space] <=> Doxorubicin [periplasm] | several | - | WP_061937606.1 | -
DTMPtex: DTMP transport via diffusion (extracellular to periplasm) | DTMP [extracellular space] <=> DTMP [periplasm] | several | - | WP_061937606.1 | -
ETHSO3tex: Ethanesulfonate transport via diffusion (extracellular to periplasm) | Ethanesulfonate [extracellular space] <=> Ethanesulfonate [periplasm] | several | - | WP_061937606.1 or WP_082792762.1 | -
ETOHtex: Ethanol transport via diffusion (extracellular to periplasm) | Ethanol [extracellular space] <=> Ethanol [periplasm] | several | - | WP_061937606.1 or WP_082792762.1 | -
FALDtex: Formaldehyde transport via diffusion (extracellular to periplasm) | Formaldehyde [extracellular space] <=> Formaldehyde [periplasm] | several | - | WP_061937606.1 | -
FE2tex: Iron (II) transport via diffusion (extracellular to periplasm) | Fe2+ [extracellular space] <=> Fe2+ [periplasm] | several | - | WP_061937606.1 or WP_082792762.1 | -
FE3tex: Iron (III) transport via diffusion (extracellular to periplasm) | Fe3+ [extracellular space] <=> Fe3+ [periplasm] | several | - | WP_061937606.1 or WP_082792762.1 | -
FORtex: Formate transport via diffusion (extracellular to periplasm) | Formate [extracellular space] <=> Formate [periplasm] | several | - | WP_061937606.1 or WP_082792762.1 | -
FRUtex: D-fructose transport via diffusion (extracellular to periplasm) | D-Fructose [extracellular space] <=> D-Fructose [periplasm] | several | - | WP_061937606.1 | -
FUMtex: Fumarate transport via diffusion (extracellular to periplasm) | Fumarate [extracellular space] <=> Fumarate [periplasm] | several | - | WP_061937606.1 | -
FUSAtex: Fusidic acid transport via diffusion (extracellular to periplasm) | Fusidic acid [extracellular space] <=> Fusidic acid [periplasm] | several | - | WP_061937606.1 | -
G3PCtex: Glycero-3-phosphocholine transport via diffusion (extracellular to periplasm) | Sn-Glycero-3-phosphocholine [extracellular space] <=> Sn-Glycero-3-phosphocholine [periplasm] | several | - | WP_061937606.1 | -
G3PEtex: Glycero-3-phosphoethanolamine transport via diffusion (extracellular to periplasm) | Sn-Glycero-3-phosphoethanolamine [extracellular space] <=> Sn-Glycero-3-phosphoethanolamine [periplasm] | several | - | WP_061937606.1 | -
G3PGtex: Glycerophoglycerol transport via diffusion (extracellular to periplasm) | Glycerophosphoglycerol [extracellular space] <=> Glycerophosphoglycerol [periplasm] | several | - | WP_061937606.1 | -
G3PItex: Glycero-3-phospho-1-inositol transport via diffusion (extracellular to periplasm) | Sn-Glycero-3-phospho-1-inositol [extracellular space] <=> Sn-Glycero-3-phospho-1-inositol [periplasm] | several | - | WP_061937606.1 | -
G3PStex: Glycerophosphserine transport via diffusion (extracellular to periplasm) | Glycerophosphoserine [extracellular space] <=> Glycerophosphoserine [periplasm] | several | - | WP_061937606.1 | -
GALBDtex: Beta D-galactose transport via diffusion (extracellular to periplasm) | Beta D-Galactose [extracellular space] <=> Beta D-Galactose [periplasm] | several | - | WP_061937606.1 | -
GALCTNLtex: L-galactonate transport via diffusion (extracellular to periplasm) | L-Galactonate [extracellular space] <=> L-Galactonate [periplasm] | several | - | WP_061937606.1 | -
GALCTNtex: D-galactonate transport via diffusion (extracellular to periplasm) | D-Galactonate [extracellular space] <=> D-Galactonate [periplasm] | several | - | WP_061937606.1 | -
GALCTtex: D-galactarte transport via diffusion (extracellular to periplasm) | D-Galactarate [extracellular space] <=> D-Galactarate [periplasm] | several | - | WP_061937606.1 | -
GALtex: D-galactose transport via diffusion (extracellular to periplasm) | D-Galactose [extracellular space] <=> D-Galactose [periplasm] | several | - | WP_061937606.1 | -
GALURtex: D-galacturonate transport via diffusion (extracellular to periplasm) | D-Galacturonate [extracellular space] <=> D-Galacturonate [periplasm] | several | - | WP_061937606.1 or WP_082792762.1 | -
GLCNtex: D-gluconate transport via diffusion (extracellular to periplasm) | D-Gluconate [extracellular space] <=> D-Gluconate [periplasm] | several | - | WP_061937606.1 | -
GLCRtex: D-glucarate transport via diffusion (extracellular to periplasm) | D-Glucarate [extracellular space] <=> D-Glucarate [periplasm] | several | - | WP_061937606.1 | -
GLCtex: Glucose transport via diffusion (extracellular to periplasm) | D-Glucose [extracellular space] <=> D-Glucose [periplasm] | several | - | WP_061937606.1 | -
GLCURtex: D-glucuronat transport via diffusion (extracellular to periplasm) | D-Glucuronate [extracellular space] <=> D-Glucuronate [periplasm] | several | - | WP_061937606.1 or WP_082792762.1 | -
GLNtex: L-glutamine transport via diffusion (extracellular to periplasm) | L-Glutamine [extracellular space] <=> L-Glutamine [periplasm] | several | - | WP_061937606.1 | -
GLUtex: L-glutamate transport via diffusion (extracellular to periplasm) | L-Glutamate [extracellular space] <=> L-Glutamate [periplasm] | several | - | WP_061937606.1 or WP_082792862.1 | -
GLYBtex: Glycine betaine transport via diffusion (extracellular to periplasm) | Glycine betaine [extracellular space] <=> Glycine betaine [periplasm] | several | - | WP_061937606.1 | -
GLYC2Ptex: Glycerol-2-phosphate transport via diffusion (extracellular to periplasm) | Glycerol 2-phosphate [extracellular space] <=> Glycerol 2-phosphate [periplasm] | several | - | WP_061937606.1 | -
GLYC3Ptex: Glycerol-3-phosphate transport via diffusion (extracellular to periplasm) | Glycerol 3-phosphate [extracellular space] <=> Glycerol 3-phosphate [periplasm] | several | - | WP_061937606.1 | -
GLYCAtex: D-glycerate transport via diffusion (extracellular to periplasm) | (R)-Glycerate [extracellular space] <=> (R)-Glycerate [periplasm] | several | - | WP_061937606.1 | -
GLYCLTtex: Glycolate transport via diffusion (extracellular to periplasm) | Glycolate [extracellular space] <=> Glycolate [periplasm] | several | - | WP_061937606.1 | -
GLYCtex: Glycerol transport via diffusion (extracellular to periplasm) | Glycerol [extracellular space] <=> Glycerol [periplasm] | several | - | WP_061937606.1 or WP_082792762.1 | -
GLYtex: Glycine transport via diffusion (extracellular to periplasm) | Glycine [extracellular space] <=> Glycine [periplasm] | several | - | WP_061937606.1 or WP_082792862.1 | -
GMPtex: GMP transport via diffusion (extracellular to periplasm) | GMP [extracellular space] <=> GMP [periplasm] | several | - | WP_061937606.1 | -
GSNtex: Guanosine transport via diffusion (extracellular to periplasm) | Guanosine [extracellular space] <=> Guanosine [periplasm] | several | - | WP_061937606.1 | -
GTHRDtex: Glutathione transport via diffusion (extracellular to periplasm) | Reduced glutathione [extracellular space] <=> Reduced glutathione [periplasm] | several | - | WP_061937606.1 | -
H2O2tex: Hydrogen peroxide transport via diffusion (external) | Hydrogen peroxide [extracellular space] <=> Hydrogen peroxide [periplasm] | several | - | WP_061937606.1 | -
H2Otex: H2O transport via diffusion (extracellular to periplasm) | H2O [extracellular space] <=> H2O [periplasm] | several | - | WP_061937606.1 or WP_061940402.1 or WP_061943813.1 or WP_061945517.1 or WP_082792762.1 or WP_099047303.1 (can also be spontaneous) | -
H2Stex: H2s transport via diffusion (extracellular to periplasm) | Hydrogen sulfide [extracellular space] <=> Hydrogen sulfide [periplasm] | several | - | WP_061937606.1 | -
H2tex: Hydrogen transport via diffusion (extracellular to periplasm) | H2 [extracellular space] <=> H2 [periplasm] | several | - | WP_061937606.1 or WP_082792762.1 | -
HIStex: L-histidine transport via diffusion (extracellular to periplasm) | L-Histidine [extracellular space] <=> L-Histidine [periplasm] | several | - | WP_061937606.1 | -
HOMtex: L-homoserine transport via diffusion (extracellular to periplasm) | L-Homoserine [extracellular space] <=> L-Homoserine [periplasm] | several | - | WP_061937606.1 | -
Htex: Proton transport via diffusion (extracellular to periplasm) | H+ [extracellular space] <=> H+ [periplasm] | several | - | WP_061937606.1 or WP_082792762.1 | -
HXAtex: Hexanoate transport via diffusion (extracellular to periplasm) | Hexanoate (n-C6:0) [extracellular space] <=> Hexanoate (n-C6:0) [periplasm] | several | - | WP_061937606.1 | -
HYXNtex: Hypoxanthine transport via diffusion (extracellular to periplasm) | Hypoxanthine [extracellular space] <=> Hypoxanthine [periplasm] | several | - | WP_061937606.1 or WP_082792762.1 | -
ICITtex: Citrate transport via diffusion extracellular to periplasm | Isocitrate [extracellular space] <=> Isocitrate [periplasm] | several | - | WP_061937606.1 | -
ILEtex: L-isoleucine transport via diffusion (extracellular to periplasm) | L-Isoleucine [extracellular space] <=> L-Isoleucine [periplasm] | several | - | WP_061937606.1 or WP_082792762.1 | -
IMPtex: IMP transport via diffusion (extracellular to periplasm) | IMP [extracellular space] <=> IMP [periplasm] | several | - | WP_061937606.1 | -
INDOLEtex: Indole transport via diffusion (extracellular to periplasm) | Indole [extracellular space] <=> Indole [periplasm] | several | - | WP_061937606.1 | -
INSTtex: Inositol transport via diffusion (extracellular to periplasm) | Myo-Inositol [extracellular space] <=> Myo-Inositol [periplasm] | several | - | WP_061937606.1 | -
ISETACtex: Isethionate transport via diffusion (extracellular to periplasm) | Isethionic acid [extracellular space] <=> Isethionic acid [periplasm] | several | - | WP_061937606.1 or WP_082792762.1 | -
Ktex: Potassium transport via diffusion (extracellular to periplasm) | Potassium [extracellular space] <=> Potassium [periplasm] | several | - | WP_061937606.1 or WP_082792762.1 | -
LCTStex: Lactose transport via diffusion (extracellular to periplasm) | Lactose [extracellular space] <=> Lactose [periplasm] | several | - | WP_061937606.1 | -
LEUtex: L-leucine transport via diffusion (extracellular to periplasm) | L-Leucine [extracellular space] <=> L-Leucine [periplasm] | several | - | WP_061937606.1 or WP_082792762.1 | -
LYStex: L-lysine transport via diffusion (extracellular to periplasm) | L-Lysine [extracellular space] <=> L-Lysine [periplasm] | several | - | WP_061937606.1 or WP_082792762.1 | -
MALDtex: D-Malate transport via diffusion (extracellular to periplasm) | D-Malate [extracellular space] <=> D-Malate [periplasm] | several | - | WP_061937606.1 | -
MALtex: Malate transport via diffusion (extracellular to periplasm) | L-Malate [extracellular space] <=> L-Malate [periplasm] | several | - | WP_061937606.1 | -
MANGLYCtex: 2-O-alpha-mannosyl-D-glycerate transport via diffusion (extracellular to periplasm) | 2(alpha-D-Mannosyl)-D-glycerate [extracellular space] <=> 2(alpha-D-Mannosyl)-D-glycerate [periplasm] | several | - | WP_061937606.1 | -
MELIBtex: Melibiose transport via diffusion (extracellular to periplasm) | Melibiose [extracellular space] <=> Melibiose [periplasm] | several | - | WP_061937606.1 | -
MEOHtex: Methanol transport via diffusion (extracellular to periplasm) | Methanol [extracellular space] <=> Methanol [periplasm] | several | - | WP_061937606.1 or WP_082792762.1 | -
METtex: L-methionine transport via diffusion (extracellular to periplasm) | L-Methionine [extracellular space] <=> L-Methionine [periplasm] | several | - | WP_061937606.1 | -
MG2tex: Magnesium (Mg+2) transport via diffusion (extracellular to periplasm) | Magnesium [extracellular space] <=> Magnesium [periplasm] | several | - | WP_061937606.1 or WP_082792762.1 | -
MINCYCtex: Minocycline transport via diffusion (extracellular to periplasm) | Minocycline [extracellular space] <=> Minocycline [periplasm] | several | - | WP_061937606.1 | -
MNtex: Manganese (Mn+2) transport via diffusion (extracellular to periplasm) | Mn2+ [extracellular space] <=> Mn2+ [periplasm] | several | - | WP_061937606.1 or WP_082792762.1 | -
MSO3tex: Methanesulfonate transport via diffusion (extracellular to periplasm) | Methanesulfonate [extracellular space] <=> Methanesulfonate [periplasm] | several | - | WP_061937606.1 or WP_082792762.1 | -
N2Otex: Nitrious oxide transport via diffusion (extracellular to periplasm) | Nitrous oxide [extracellular space] <=> Nitrous oxide [periplasm] | several | - | WP_061937606.1 | -
NACtex: Nicotinic acid transport via diffusion (extracellular to periplasm) | Nicotinate [extracellular space] <=> Nicotinate [periplasm] | several | - | WP_061937606.1 | -
NAtex: Sodium transport via diffusion (extracellular to periplasm) | Sodium [extracellular space] <=> Sodium [periplasm] | several | - | WP_061937606.1 or WP_082792762.1 | -
NH4tex: Ammonia transport via diffusion (extracellular to periplasm) | Ammonium [extracellular space] <=> Ammonium [periplasm] | several | - | WP_061937606.1 or WP_082792762.1 (can also be spontaneous) | -
NI2tex: Nickel transport via diffusion (extracellular to periplasm) | Nickel [extracellular space] <=> Nickel [periplasm] | several | - | WP_061937606.1 or WP_082792762.1 | -
NMNtex: NMN transport via diffusion (extracellular to periplasm) | NMN [extracellular space] <=> NMN [periplasm] | several | - | WP_061937606.1 | -
NO2tex: Nitrite transport via diffusion (extracellular to periplasm) | Nitrite [extracellular space] <=> Nitrite [periplasm] | several | - | WP_061937606.1 or WP_082792762.1 | -
NO3tex: Nitrate transport via diffusion (extracellular to periplasm) | Nitrate [extracellular space] <=> Nitrate [periplasm] | several | - | WP_061937606.1 or WP_082792762.1 | -
NOtex: Nitric oxide transport via diffusion (extracellular to periplasm) | Nitric oxide [extracellular space] <=> Nitric oxide [periplasm] | several | - | WP_061937606.1 | -
O2tex: Oxygen transport via diffusion (extracellular to periplasm) | O2 [extracellular space] <=> O2 [periplasm] | several | - | WP_061937606.1 | -
OAAtex: Oxaloacetate transport via diffusion extracellular to periplasm | Oxaloacetate [extracellular space] <=> Oxaloacetate [periplasm] | several | 5.3.2.2 | WP_061937606.1 | -
OCTAtex: Octanoate transport via diffusion (extracellular to periplasm) | Octanoate (n-C8:0) [extracellular space] <=> Octanoate (n-C8:0) [periplasm] | several | - | WP_061937606.1 | -
ORNtex: Ornithine transport via diffusion (extracellular to periplasm) | Ornithine [extracellular space] <=> Ornithine [periplasm] | several | - | WP_061937606.1 | -
OROTtex: Orotate transport via diffusion (extracellular to periplasm) | Orotate [extracellular space] <=> Orotate [periplasm] | several | - | WP_061937606.1 | -
PACALDtex: Phenethylacetaldehyde transport via diffusion (extracellular to periplasm) | Phenylacetaldehyde [extracellular space] <=> Phenylacetaldehyde [periplasm] | several | - | WP_061937606.1 | -
PHEtex: L-phenylalanine transport via diffusion (extracellular to periplasm) | L-Phenylalanine [extracellular space] <=> L-Phenylalanine [periplasm] | several | - | WP_061937606.1 | -
PItex: Phosphate transport via diffusion (extracellular to periplasm) | Phosphate [extracellular space] <=> Phosphate [periplasm] | several | - | WP_061937606.1 or WP_082792762.1 | -
PPALtex: Propanal transport via diffusion (extracellular to periplasm) | Propanal [extracellular space] <=> Propanal [periplasm] | several | - | WP_061937606.1 | -
PPAtex: Propionate transport via diffusion | Propionate (n-C3:0) [extracellular space] <=> Propionate (n-C3:0) [periplasm] | several | - | WP_061937606.1 or WP_082792762.1 | -
PPTtex: Phosphonate transport via diffusion (extracellular to periplasm) | Phosphonate [extracellular space] <=> Phosphonate [periplasm] | several | - | WP_061937606.1 | -
PROGLYtex: L-Prolinylglycine transport via diffusion (extracellular to periplasm) | L-Prolinylglycine [extracellular space] <=> L-Prolinylglycine [periplasm] | several | - | WP_061937606.1 | -
PROtex: L-proline transport via diffusion (extracellular to periplasm) | L-Proline [extracellular space] <=> L-Proline [periplasm] | several | - | WP_061937606.1 | -
PTRCtex: Putrescine transport via diffusion (extracellular to periplasm) | Putrescine [extracellular space] <=> Putrescine [periplasm] | several | - | WP_061937606.1 | -
PYDXNtex: Pyridoxine transport via diffusion (extracellular) | Pyridoxine [extracellular space] <=> Pyridoxine [periplasm] | several | - | WP_061937606.1 | -
PYRtex: Pyruvate transport via diffusion (extracellular to periplasm) | Pyruvate [extracellular space] <=> Pyruvate [periplasm] | several | - | WP_061937606.1 or WP_082792762.1 | -
QUIN2tex: Quinate transport via diffusion (extracellular to periplasm) | Quinate [extracellular space] <=> Quinate [periplasm] | several | - | WP_061937606.1 | -
RAFFtex: Raffinose transport transport via diffusion extracellular to periplasm | Raffinose [extracellular space] <=> Raffinose [periplasm] | several | - | WP_061937606.1 or WP_061946337.1 | -
RIBtex: Ribose transport via diffusion (extracellular to periplasm) | D-Ribose [extracellular space] <=> D-Ribose [periplasm] | several | - | WP_061937606.1 | -
SERtex: L-serine transport via diffusion (extracellular to periplasm) | L-Serine [extracellular space] <=> L-Serine [periplasm] | several | - | WP_061937606.1 | -
SKMtex: Shikimate transport via diffusion (extracellular to periplasm) | Shikimate [extracellular space] <=> Shikimate [periplasm] | several | - | WP_061937606.1 | -
SO3tex: Sulfite transport via diffusion (extracellular to periplasm) | Sulfite [extracellular space] <=> Sulfite [periplasm] | several | - | WP_061937606.1 or WP_082792762.1 | -
SO4tex: Sulfate transport via diffusion (extracellular to periplasm) | Sulfate [extracellular space] <=> Sulfate [periplasm] | several | - | WP_061937606.1 or WP_082792762.1 | -
SPMDtex: Spermidine transport via diffusion (extracellular to periplasm) | Spermidine [extracellular space] <=> Spermidine [periplasm] | several | - | WP_061937606.1 | -
SUCCtex: Succinate transport via diffusion (extracellular to periplasm) | Succinate [extracellular space] <=> Succinate [periplasm] | several | - | WP_061937606.1 | -
SUCRtex: Sucrose transport transport via diffusion (extracellular to periplasm) | Sucrose [extracellular space] <=> Sucrose [periplasm] | several | - | WP_061937606.1 | -
SUCtpp: Sucrose transport via permease | Sucrose [periplasm] => Sucrose [cytosol] | several | - | - | -
SULFACtex: Sulfoaceate transport via diffusion (extracellular to periplasm) | Sulfoacetate [extracellular space] <=> Sulfoacetate [periplasm] | several | - | WP_061937606.1 or WP_082792762.1 | -
TARTRDtex: D-tartrate transport via diffusion (extracellular to periplasm) | D-tartrate [extracellular space] <=> D-tartrate [periplasm] | several | - | WP_061937606.1 | -
TARTRtex: Tartrate transport via diffusion (extracellular to periplasm) | L-tartrate [extracellular space] <=> L-tartrate [periplasm] | several | - | WP_061937606.1 | -
TAURtex: Taurine transport via diffusion (extracellular to periplasm) | Taurine [extracellular space] <=> Taurine [periplasm] | several | - | WP_061937606.1 or WP_082792762.1 | -
TCYNTtex: Thiocyanate transport via diffusion (extracellular to periplasm) | Thiocyanate [extracellular space] <=> Thiocyanate [periplasm] | several | - | WP_061937606.1 | -
TETtex: Tetrathionate transport via diffusion extracellular to periplasm | Tetrathionate [extracellular space] <=> Tetrathionate [periplasm] | several | - | WP_061937606.1 | -
THMDtex: Thymidine transport via diffusion (extracellular to periplasm) | Thymidine [extracellular space] <=> Thymidine [periplasm] | several | - | WP_061937606.1 | -
THRtex: L-threonine transport via diffusion (extracellular to periplasm) | L-Threonine [extracellular space] <=> L-Threonine [periplasm] | several | - | WP_061937606.1 | -
TMAOtex: Trimethylamine N-oxide transport via diffusion (extracellular to periplasm) | Trimethylamine N-oxide [extracellular space] <=> Trimethylamine N-oxide [periplasm] | several | - | WP_061937606.1 | -
TMAtex: Trimethylamine transport via diffusion (extracellular to periplasm) | Trimethylamine [extracellular space] <=> Trimethylamine [periplasm] | several | - | WP_061937606.1 | -
TREtex: Trehalose transport via diffusion (extracellular to periplasm) | Trehalose [extracellular space] <=> Trehalose [periplasm] | several | - | WP_061937606.1 | -
TSULtex: Thiosulfate transport via diffusion (extracellular to periplasm) | Thiosulfate [extracellular space] <=> Thiosulfate [periplasm] | several | - | WP_061937606.1 or WP_082792762.1 | -
TTRCYCtex: Tetracycline transport via diffusion (extracellular to periplasm) | Tetracycline [extracellular space] <=> Tetracycline [periplasm] | several | - | WP_061937606.1 | -
TYMtex: Tyramine transport via diffusion (extracellular to periplasm) | Tyramine [extracellular space] <=> Tyramine [periplasm] | several | - | WP_061937606.1 | -
TYRtex: L-tyrosine transport via diffusion (extracellular to periplasm) | L-Tyrosine [extracellular space] <=> L-Tyrosine [periplasm] | several | - | WP_061937606.1 | -
UDPACGALtex: UDP-N-acetyl-D-galactosamine transport via diffusion (extracellular to periplasm) | UDP-N-acetyl-D-galactosamine [extracellular space] <=> UDP-N-acetyl-D-galactosamine [periplasm] | several | - | WP_061937606.1 | -
UMPtex: UMP transport via diffusion (extracellular to periplasm) | UMP [extracellular space] <=> UMP [periplasm] | several | - | WP_061937606.1 | -
UREAtex: Urea transport via diffusion (extracellular to periplasm) | Urea [extracellular space] <=> Urea [periplasm] | several | - | WP_061937606.1 | -
VALtex: L-valine transport via diffusion (extracellular to periplasm) | L-Valine [extracellular space] <=> L-Valine [periplasm] | several | - | WP_061937606.1 or WP_082792762.1 | -
XANtex: Xanthine transport via diffusion (extracellular to periplasm) | Xanthine [extracellular space] <=> Xanthine [periplasm] | several | - | WP_061937606.1 | -
XMPtex: XMP transport via diffusion (extracellular to periplasm) | Xanthosine 5'-phosphate [extracellular space] <=> Xanthosine 5'-phosphate [periplasm] | several | - | WP_061937606.1 | -
XTSNtex: Xanthosine transport via diffusion (extracellular to periplasm) | Xanthosine [extracellular space] <=> Xanthosine [periplasm] | several | - | WP_061937606.1 | -
XYLtex: D-xylose transport via diffusion (extracellular to periplasm) | D-Xylose [extracellular space] <=> D-Xylose [periplasm] | several | - | WP_061937606.1 | -
Zn2tex: Zinc (Zn+2) transport via diffusion (extracellular to periplasm) | Zinc [extracellular space] <=> Zinc [periplasm] | several | - | WP_061937606.1 or WP_082792762.1 | -

Genes: WP_061937606.1, WP_082792762.1, WP_061946337.1, WP_082792862.1, WP_061940402.1, WP_061943813.1, WP_061945517.1, WP_099047303.1